Cysteine and methionine metabolism - Apilactobacillus apinorum
KEGG pathway aapn00270
Organism: Apilactobacillus apinorum (Prokaryotes > Bacteria > Bacilli > Apilactobacillus)
Projected from a reference pathway through KEGG orthologs, so not all of it need apply to this organism.
Class: Metabolism > Amino acid metabolism

[Cysteine biosynthesis, methionine => cysteine (module M00609, partly present)]
1) L-Methionine => S-Adenosyl-L-methionine. Orthophosphate + Diphosphate + S-Adenosyl-L-methionine <=> ATP + L-Methionine + H2O (R00177, EC 2.5.1.6). Catalysed by S-adenosylmethionine synthetase: AAPFHON13_05710.
2) S-Adenosyl-L-methionine => S-Adenosyl-L-homocysteine. Reaction R10404. No gene is listed for this step.
3) S-Adenosyl-L-homocysteine => S-Ribosyl-L-homocysteine. S-Adenosyl-L-homocysteine + H2O <=> S-Ribosyl-L-homocysteine + Adenine (R00194, EC 3.2.2.9). Catalysed by adenosylhomocysteine nucleosidase: AAPFHON13_09130.
4) S-Ribosyl-L-homocysteine => L-Homocysteine. S-Ribosyl-L-homocysteine <=> (S)-4,5-Dihydroxypentane-2,3-dione + L-Homocysteine (R01291, EC 4.4.1.21). Catalysed by S-ribosylhomocysteine lyase: AAPFHON13_01760.
5) L-Homocysteine => L-Cystathionine. Reaction R10305. No gene is listed for this step.
6) L-Cystathionine <=> L-Cysteine. Reaction R01001. No gene is listed for this step.

[Further reactions]
- 5'-Methylthioadenosine => 5-Methylthio-D-ribose. 5'-Methylthioadenosine + H2O <=> Adenine + 5-Methylthio-D-ribose (R01401, EC 3.2.2.9). Catalysed by adenosylhomocysteine nucleosidase: AAPFHON13_09130.
- L-Homocysteine => L-Methionine. S-Methyl-L-methionine + L-Homocysteine <=> 2 L-Methionine (R11063, EC 2.1.1.10). Catalysed by homocysteine S-methyltransferase: AAPFHON13_11460.
- Mercaptopyruvate => 3-Mercaptolactate. 3-Mercaptolactate + NAD+ <=> Mercaptopyruvate + NADH + H+ (R03104, EC 1.1.1.27). Catalysed by L-lactate dehydrogenase: AAPFHON13_03020.
- 3-Phosphonooxypyruvate <=> 3-Phospho-D-glycerate. 3-Phospho-D-glycerate + NAD+ <=> 3-Phosphonooxypyruvate + NADH + H+ (R01513, EC 1.1.1.95). Catalysed by D-3-phosphoglycerate dehydrogenase / 2-oxoglutarate reductase: AAPFHON13_11710.
- L-Methionine S-oxide => L-Methionine. L-Methionine + Thioredoxin disulfide + H2O <=> L-Methionine S-oxide + Thioredoxin (R02025, EC 1.8.4.14). Catalysed by L-methionine (R)-S-oxide reductase: AAPFHON13_04920.
